Organism: Pseudorhodoplanes sinuspersici. Proteins placed by automatic annotation (unreviewed entries).

Member: phosphatidylglycerol--prolipoprotein diacylglyceryl transferase (EC 2.5.1.145). Genes: lgt (CAK95_13485, A0A1W6ZTB4)
  L-cysteinyl-[prolipoprotein] + a 1,2-diacyl-sn-glycero-3-phospho-(1'-sn-glycerol) = an S-1,2-diacyl-sn-glyceryl-L-cysteinyl-[prolipoprotein] + sn-glycerol 1-phosphate + H(+) [RHEA:56712]

Pathway: lipoprotein biosynthesis (diacylglyceryl transfer) (protein modification) in Pseudorhodoplanes sinuspersici.
